L-threonine degradation via oxydo-reductase pathway in Halomonas salipaludis

Class: Amino-acid degradation. Proteins placed by automatic annotation (unreviewed entries).

Sub-pathway: glycine from L-threonine
Step 1 of 2: L-threonine 3-dehydrogenase (EC 1.1.1.103). Genes: tdh (CK498_07745, A0A2A2EXQ2)
  L-threonine + NAD(+) = (2S)-2-amino-3-oxobutanoate + NADH + H(+) [RHEA:13161]
Step 2 of 2: glycine C-acetyltransferase (EC 2.3.1.29). Genes: kbl (CK498_07750, A0A2A2EWU8)
  glycine + acetyl-CoA = (2S)-2-amino-3-oxobutanoate + CoA [RHEA:20736]
